Organism: Zoysia pacifica
Source: PlantRegMap (part 2 of 2)

Genes with the motif in their promoter, continued:
Zpz_sc01067.1.g00210.1.am.mk Zpz_sc01069.1.g00120.1.sm.mk Zpz_sc01072.1.g00010.1.am.mk Zpz_sc01074.1.g00140.1.sm.mk Zpz_sc01080.1.g00190.1.sm.mk Zpz_sc01086.1.g00200.1.sm.mk Zpz_sc01086.1.g00210.1.am.mkhc Zpz_sc01086.1.g00220.1.am.mk Zpz_sc01088.1.g00210.1.sm.mkhc Zpz_sc01095.1.g00060.1.sm.mkhc Zpz_sc01098.1.g00160.1.sm.mk Zpz_sc01101.1.g00240.1.am.mk Zpz_sc01107.1.g00120.1.sm.mkhc Zpz_sc01108.1.g00110.1.am.mk Zpz_sc01108.1.g00120.1.am.mk Zpz_sc01112.1.g00030.1.am.mk Zpz_sc01119.1.g00150.1.am.mk Zpz_sc01122.1.g00060.1.sm.mkhc Zpz_sc01122.1.g00070.1.am.mk Zpz_sc01125.1.g00060.1.am.mk Zpz_sc01126.1.g00290.1.am.mk Zpz_sc01126.1.g00300.1.am.mk Zpz_sc01127.1.g00010.1.sm.mkhc Zpz_sc01128.1.g00130.1.sm.mk Zpz_sc01129.1.g00150.1.am.mk
Zpz_sc01145.1.g00160.1.sm.mk Zpz_sc01146.1.g00120.1.am.mkhc Zpz_sc01146.1.g00130.1.sm.mkhc Zpz_sc01149.1.g00030.1.sm.mkhc Zpz_sc01150.1.g00020.1.am.mk Zpz_sc01153.1.g00110.1.am.mk Zpz_sc01161.1.g00100.1.sm.mk Zpz_sc01161.1.g00190.1.am.mk Zpz_sc01167.1.g00140.1.am.mk Zpz_sc01169.1.g00080.1.am.mkhc Zpz_sc01170.1.g00020.1.am.mk Zpz_sc01172.1.g00230.1.am.mk Zpz_sc01185.1.g00090.1.sm.mk Zpz_sc01192.1.g00030.1.sm.mkhc Zpz_sc01196.1.g00240.1.sm.mkhc Zpz_sc01198.1.g00160.1.am.mk Zpz_sc01198.1.g00170.1.sm.mkhc Zpz_sc01201.1.g00230.1.am.mk Zpz_sc01202.1.g00200.1.sm.mk Zpz_sc01211.1.g00200.1.sm.mkhc Zpz_sc01212.1.g00080.1.am.mk Zpz_sc01215.1.g00110.1.sm.mk Zpz_sc01216.1.g00030.1.sm.mkhc Zpz_sc01217.1.g00070.1.am.mk Zpz_sc01220.1.g00220.1.sm.mkhc
Zpz_sc01224.1.g00040.1.am.mk Zpz_sc01225.1.g00120.1.am.mk Zpz_sc01226.1.g00020.1.am.mk Zpz_sc01226.1.g00090.1.am.mkhc Zpz_sc01226.1.g00130.1.am.mk Zpz_sc01240.1.g00130.1.sm.mk Zpz_sc01245.1.g00020.1.sm.mk Zpz_sc01245.1.g00110.1.am.mk Zpz_sc01245.1.g00120.1.sm.mkhc Zpz_sc01254.1.g00080.1.es.mkhc Zpz_sc01256.1.g00120.1.am.mkhc Zpz_sc01259.1.g00110.1.sm.mkhc Zpz_sc01260.1.g00060.1.sm.mkhc Zpz_sc01275.1.g00050.1.am.mk Zpz_sc01275.1.g00100.1.am.mk Zpz_sc01278.1.g00170.1.sm.mk Zpz_sc01281.1.g00070.1.am.mk Zpz_sc01284.1.g00100.1.am.mk Zpz_sc01289.1.g00030.1.am.mk Zpz_sc01289.1.g00080.1.am.mk Zpz_sc01289.1.g00090.1.am.mk Zpz_sc01289.1.g00150.1.am.mk Zpz_sc01296.1.g00040.1.sm.mkhc Zpz_sc01296.1.g00200.1.am.mk Zpz_sc01297.1.g00050.1.am.mk
Zpz_sc01298.1.g00060.1.am.mk Zpz_sc01298.1.g00070.1.am.mk Zpz_sc01298.1.g00080.1.am.mk Zpz_sc01298.1.g00090.1.am.mk Zpz_sc01303.1.g00050.1.am.mk Zpz_sc01305.1.g00120.1.sm.mkhc Zpz_sc01305.1.g00130.1.sm.mkhc Zpz_sc01321.1.g00040.1.am.mk Zpz_sc01324.1.g00170.1.sm.mkhc Zpz_sc01325.1.g00190.1.am.mk Zpz_sc01327.1.g00160.1.sm.mkhc Zpz_sc01328.1.g00030.1.am.mk Zpz_sc01329.1.g00010.1.sm.mkhc Zpz_sc01329.1.g00140.1.sm.mk Zpz_sc01334.1.g00090.1.sm.mkhc Zpz_sc01336.1.g00090.1.am.mk Zpz_sc01346.1.g00040.1.sm.mkhc Zpz_sc01367.1.g00110.1.sm.mk Zpz_sc01368.1.g00040.1.sm.mk Zpz_sc01368.1.g00050.1.sm.mkhc Zpz_sc01368.1.g00220.1.sm.mkhc Zpz_sc01372.1.g00110.1.am.mk Zpz_sc01387.1.g00220.1.am.mk Zpz_sc01388.1.g00090.1.am.mk Zpz_sc01396.1.g00040.1.am.mk
Zpz_sc01397.1.g00060.1.sm.mkhc Zpz_sc01400.1.g00090.1.sm.mkhc Zpz_sc01409.1.g00100.1.es.mkhc Zpz_sc01412.1.g00060.1.sm.mkhc Zpz_sc01414.1.g00050.1.sm.mkhc Zpz_sc01421.1.g00040.1.sm.mk Zpz_sc01422.1.g00150.1.am.mk Zpz_sc01423.1.g00120.1.sm.mkhc Zpz_sc01434.1.g00100.1.sm.mkhc Zpz_sc01436.1.g00060.1.sm.mk Zpz_sc01437.1.g00110.1.sm.mk Zpz_sc01438.1.g00030.1.am.mk Zpz_sc01439.1.g00040.1.sm.mkhc Zpz_sc01443.1.g00050.1.sm.mkhc Zpz_sc01443.1.g00130.1.sm.mk Zpz_sc01445.1.g00170.1.am.mk Zpz_sc01446.1.g00010.1.am.mk Zpz_sc01446.1.g00020.1.am.mk Zpz_sc01454.1.g00210.1.am.mk Zpz_sc01454.1.g00220.1.sm.mk Zpz_sc01455.1.g00150.1.sm.mkhc Zpz_sc01458.1.g00050.1.am.mk Zpz_sc01469.1.g00040.1.am.mk Zpz_sc01470.1.g00110.1.sm.mk Zpz_sc01482.1.g00150.1.am.mk
Zpz_sc01485.1.g00090.1.sm.mk Zpz_sc01485.1.g00140.1.am.mk Zpz_sc01488.1.g00050.1.sm.mk Zpz_sc01491.1.g00100.1.sm.mk Zpz_sc01492.1.g00060.1.am.mk Zpz_sc01500.1.g00050.1.sm.mkhc Zpz_sc01502.1.g00120.1.am.mk Zpz_sc01507.1.g00090.1.sm.mkhc Zpz_sc01515.1.g00100.1.sm.mkhc Zpz_sc01515.1.g00110.1.sm.mk Zpz_sc01516.1.g00050.1.am.mkhc Zpz_sc01517.1.g00040.1.sm.mk Zpz_sc01518.1.g00040.1.sm.mkhc Zpz_sc01522.1.g00030.1.am.mk Zpz_sc01522.1.g00060.1.am.mk Zpz_sc01528.1.g00110.1.am.mk Zpz_sc01531.1.g00070.1.am.mk Zpz_sc01534.1.g00060.1.am.mk Zpz_sc01536.1.g00220.1.am.mk Zpz_sc01540.1.g00050.1.am.mk Zpz_sc01540.1.g00110.1.am.mk Zpz_sc01547.1.g00170.1.am.mkhc Zpz_sc01552.1.g00130.1.sm.mk Zpz_sc01559.1.g00030.1.sm.mkhc Zpz_sc01572.1.g00140.1.sm.mk
Zpz_sc01572.1.g00150.1.am.mk Zpz_sc01578.1.g00090.1.sm.mk Zpz_sc01584.1.g00090.1.sm.mk Zpz_sc01585.1.g00010.1.am.mk Zpz_sc01589.1.g00030.1.am.mk Zpz_sc01603.1.g00030.1.am.mk Zpz_sc01610.1.g00120.1.sm.mk Zpz_sc01613.1.g00020.1.am.mk Zpz_sc01614.1.g00060.1.sm.mkhc Zpz_sc01617.1.g00050.1.am.mk Zpz_sc01623.1.g00020.1.sm.mk Zpz_sc01626.1.g00060.1.am.mk Zpz_sc01630.1.g00100.1.am.mk Zpz_sc01631.1.g00010.1.am.mk Zpz_sc01648.1.g00020.1.am.mk Zpz_sc01648.1.g00030.1.am.mk Zpz_sc01653.1.g00040.1.sm.mk Zpz_sc01661.1.g00020.1.am.mk Zpz_sc01662.1.g00010.1.am.mk Zpz_sc01662.1.g00020.1.am.mk Zpz_sc01662.1.g00120.1.sm.mkhc Zpz_sc01662.1.g00230.1.am.mk Zpz_sc01672.1.g00010.1.sm.mkhc Zpz_sc01675.1.g00050.1.am.mk Zpz_sc01680.1.g00160.1.am.mk
Zpz_sc01682.1.g00010.1.sm.mkhc Zpz_sc01690.1.g00020.1.sm.mk Zpz_sc01697.1.g00040.1.am.mk Zpz_sc01706.1.g00170.1.am.mk Zpz_sc01708.1.g00070.1.sm.mkhc Zpz_sc01712.1.g00030.1.sm.mk Zpz_sc01726.1.g00030.1.am.mk Zpz_sc01754.1.g00030.1.sm.mkhc Zpz_sc01759.1.g00020.1.sm.mkhc Zpz_sc01759.1.g00080.1.am.mk Zpz_sc01760.1.g00130.1.sm.mkhc Zpz_sc01776.1.g00080.1.am.mk Zpz_sc01776.1.g00130.1.am.mk Zpz_sc01778.1.g00010.1.am.mk Zpz_sc01779.1.g00010.1.am.mk Zpz_sc01784.1.g00120.1.sm.mkhc Zpz_sc01790.1.g00150.1.sm.mk Zpz_sc01795.1.g00010.1.am.mk Zpz_sc01795.1.g00060.1.am.mk Zpz_sc01805.1.g00050.1.am.mkhc Zpz_sc01814.1.g00090.1.am.mk Zpz_sc01819.1.g00060.1.am.mk Zpz_sc01831.1.g00020.1.am.mk Zpz_sc01837.1.g00090.1.sm.mk Zpz_sc01842.1.g00030.1.sm.mk
Zpz_sc01849.1.g00070.1.am.mk Zpz_sc01857.1.g00020.1.am.mk Zpz_sc01859.1.g00070.1.sm.mk Zpz_sc01879.1.g00170.1.sm.mk Zpz_sc01882.1.g00090.1.am.mkhc Zpz_sc01882.1.g00100.1.sm.mkhc Zpz_sc01884.1.g00120.1.am.mk Zpz_sc01884.1.g00140.1.sm.mkhc Zpz_sc01890.1.g00030.1.am.mk Zpz_sc01892.1.g00070.1.am.mk Zpz_sc01898.1.g00040.1.am.mk Zpz_sc01904.1.g00010.1.sm.mk Zpz_sc01905.1.g00020.1.sm.mkhc Zpz_sc01911.1.g00040.1.am.mkhc Zpz_sc01912.1.g00100.1.am.mk Zpz_sc01912.1.g00120.1.am.mk Zpz_sc01917.1.g00020.1.sm.mkhc Zpz_sc01919.1.g00020.1.sm.mk Zpz_sc01923.1.g00070.1.am.mk Zpz_sc01936.1.g00010.1.am.mk Zpz_sc01936.1.g00110.1.sm.mk Zpz_sc01939.1.g00150.1.sm.mkhc Zpz_sc01939.1.g00160.1.sm.mk Zpz_sc01945.1.g00060.1.sm.mkhc Zpz_sc01948.1.g00060.1.sm.mkhc
Zpz_sc01948.1.g00070.1.sm.mk Zpz_sc01949.1.g00010.1.sm.mk Zpz_sc01959.1.g00050.1.am.mk Zpz_sc01971.1.g00050.1.am.mk Zpz_sc01972.1.g00020.1.sm.mkhc Zpz_sc01973.1.g00070.1.am.mk Zpz_sc01974.1.g00110.1.sm.mk Zpz_sc01975.1.g00040.1.sm.mk Zpz_sc01977.1.g00130.1.am.mk Zpz_sc01986.1.g00130.1.am.mkhc Zpz_sc01993.1.g00080.1.am.mk Zpz_sc01999.1.g00060.1.am.mk Zpz_sc02007.1.g00040.1.sm.mkhc Zpz_sc02007.1.g00050.1.sm.mkhc Zpz_sc02009.1.g00070.1.sm.mkhc Zpz_sc02010.1.g00060.1.am.mk Zpz_sc02013.1.g00130.1.sm.mk Zpz_sc02016.1.g00190.1.sm.mk Zpz_sc02019.1.g00040.1.sm.mk Zpz_sc02028.1.g00060.1.am.mkhc Zpz_sc02032.1.g00020.1.am.mk Zpz_sc02032.1.g00150.1.am.mkhc Zpz_sc02042.1.g00010.1.am.mk Zpz_sc02054.1.g00070.1.am.mk Zpz_sc02059.1.g00100.1.am.mk
Zpz_sc02067.1.g00110.1.sm.mkhc Zpz_sc02072.1.g00080.1.sm.mkhc Zpz_sc02073.1.g00080.1.sm.mkhc Zpz_sc02075.1.g00080.1.sm.mk Zpz_sc02098.1.g00040.1.am.mk Zpz_sc02102.1.g00140.1.am.mk Zpz_sc02102.1.g00150.1.sm.mkhc Zpz_sc02104.1.g00050.1.sm.mkhc Zpz_sc02108.1.g00050.1.am.mkhc Zpz_sc02127.1.g00110.1.sm.mkhc Zpz_sc02130.1.g00050.1.sm.mk Zpz_sc02134.1.g00020.1.sm.mk Zpz_sc02137.1.g00050.1.am.mk Zpz_sc02145.1.g00020.1.am.mk Zpz_sc02146.1.g00030.1.sm.mkhc Zpz_sc02146.1.g00050.1.am.mkhc Zpz_sc02155.1.g00020.1.sm.mkhc Zpz_sc02156.1.g00110.1.sm.mkhc Zpz_sc02164.1.g00070.1.am.mk Zpz_sc02169.1.g00050.1.am.mk Zpz_sc02171.1.g00080.1.sm.mk Zpz_sc02174.1.g00090.1.am.mk Zpz_sc02181.1.g00010.1.sm.mk Zpz_sc02183.1.g00010.1.sm.mkhc Zpz_sc02191.1.g00100.1.sm.mk
Zpz_sc02198.1.g00040.1.sm.mk Zpz_sc02202.1.g00010.1.am.mk Zpz_sc02209.1.g00060.1.sm.mk Zpz_sc02209.1.g00070.1.sm.mkhc Zpz_sc02223.1.g00080.1.am.mk Zpz_sc02255.1.g00050.1.am.mk Zpz_sc02256.1.g00080.1.sm.mk Zpz_sc02256.1.g00090.1.am.mk Zpz_sc02258.1.g00020.1.sm.mk Zpz_sc02260.1.g00040.1.sm.mkhc Zpz_sc02268.1.g00030.1.sm.mkhc Zpz_sc02268.1.g00040.1.am.mk Zpz_sc02268.1.g00050.1.am.mk Zpz_sc02277.1.g00070.1.sm.mkhc Zpz_sc02280.1.g00050.1.am.mk Zpz_sc02299.1.g00050.1.sm.mk Zpz_sc02320.1.g00020.1.am.mk Zpz_sc02320.1.g00030.1.am.mk Zpz_sc02321.1.g00060.1.am.mk Zpz_sc02336.1.g00030.1.sm.mk Zpz_sc02351.1.g00080.1.am.mk Zpz_sc02361.1.g00090.1.sm.mkhc Zpz_sc02362.1.g00050.1.sm.mkhc Zpz_sc02377.1.g00040.1.am.mk Zpz_sc02386.1.g00040.1.sm.mkhc
Zpz_sc02386.1.g00060.1.sm.mk Zpz_sc02386.1.g00070.1.am.mk Zpz_sc02388.1.g00070.1.sm.mkhc Zpz_sc02392.1.g00010.1.sm.mk Zpz_sc02392.1.g00020.1.sm.mk Zpz_sc02392.1.g00070.1.am.mk Zpz_sc02401.1.g00050.1.sm.mk Zpz_sc02401.1.g00060.1.sm.mkhc Zpz_sc02402.1.g00010.1.am.mk Zpz_sc02402.1.g00050.1.am.mkhc Zpz_sc02411.1.g00020.1.sm.mk Zpz_sc02414.1.g00030.1.sm.mkhc Zpz_sc02416.1.g00070.1.am.mkhc Zpz_sc02420.1.g00050.1.am.mk Zpz_sc02421.1.g00110.1.am.mk Zpz_sc02430.1.g00050.1.sm.mk Zpz_sc02430.1.g00100.1.am.mk Zpz_sc02431.1.g00090.1.am.mk Zpz_sc02434.1.g00080.1.sm.mk Zpz_sc02448.1.g00080.1.am.mk Zpz_sc02448.1.g00100.1.sm.mk Zpz_sc02455.1.g00030.1.am.mk Zpz_sc02459.1.g00020.1.am.mk Zpz_sc02461.1.g00060.1.sm.mkhc Zpz_sc02469.1.g00030.1.sm.mk
Zpz_sc02470.1.g00080.1.am.mk Zpz_sc02499.1.g00060.1.am.mk Zpz_sc02509.1.g00060.1.sm.mk Zpz_sc02517.1.g00070.1.am.mk Zpz_sc02517.1.g00080.1.am.mk Zpz_sc02531.1.g00090.1.am.mk Zpz_sc02531.1.g00100.1.am.mk Zpz_sc02537.1.g00010.1.sm.mk Zpz_sc02569.1.g00010.1.am.mk Zpz_sc02576.1.g00050.1.sm.mk Zpz_sc02580.1.g00090.1.am.mk Zpz_sc02606.1.g00060.1.sm.mkhc Zpz_sc02609.1.g00060.1.sm.mkhc Zpz_sc02629.1.g00080.1.sm.mkhc Zpz_sc02642.1.g00010.1.sm.mk Zpz_sc02644.1.g00060.1.am.mk Zpz_sc02648.1.g00090.1.am.mk Zpz_sc02648.1.g00100.1.am.mk Zpz_sc02651.1.g00030.1.am.mkhc Zpz_sc02655.1.g00100.1.sm.mk Zpz_sc02664.1.g00050.1.sm.mkhc Zpz_sc02668.1.g00020.1.es.mkhc Zpz_sc02677.1.g00020.1.am.mk Zpz_sc02680.1.g00100.1.am.mkhc Zpz_sc02680.1.g00110.1.am.mk
Zpz_sc02688.1.g00110.1.am.mk Zpz_sc02688.1.g00130.1.am.mk Zpz_sc02699.1.g00030.1.sm.mkhc Zpz_sc02705.1.g00100.1.am.mk Zpz_sc02730.1.g00090.1.am.mk Zpz_sc02735.1.g00100.1.sm.mk Zpz_sc02751.1.g00010.1.am.mk Zpz_sc02769.1.g00090.1.sm.mk Zpz_sc02782.1.g00010.1.am.mk Zpz_sc02808.1.g00020.1.sm.mkhc Zpz_sc02819.1.g00030.1.sm.mkhc Zpz_sc02829.1.g00020.1.am.mk Zpz_sc02829.1.g00030.1.am.mk Zpz_sc02829.1.g00070.1.am.mkhc Zpz_sc02841.1.g00010.1.am.mk Zpz_sc02845.1.g00010.1.am.mk Zpz_sc02870.1.g00010.1.am.mk Zpz_sc02870.1.g00020.1.am.mk Zpz_sc02906.1.g00030.1.am.mk Zpz_sc02931.1.g00030.1.sm.mk Zpz_sc02932.1.g00010.1.sm.mk Zpz_sc02954.1.g00060.1.am.mk Zpz_sc02994.1.g00020.1.am.mk Zpz_sc02998.1.g00070.1.am.mk Zpz_sc03007.1.g00070.1.sm.mkhc
Zpz_sc03008.1.g00040.1.sm.mk Zpz_sc03012.1.g00040.1.sm.mk Zpz_sc03019.1.g00060.1.sm.mkhc Zpz_sc03023.1.g00020.1.am.mkhc Zpz_sc03026.1.g00010.1.am.mk Zpz_sc03028.1.g00040.1.am.mk Zpz_sc03028.1.g00100.1.sm.mk Zpz_sc03032.1.g00060.1.am.mk Zpz_sc03034.1.g00010.1.sm.mk Zpz_sc03039.1.g00040.1.am.mk Zpz_sc03048.1.g00010.1.sm.mk Zpz_sc03053.1.g00010.1.am.mk Zpz_sc03075.1.g00110.1.sm.mkhc Zpz_sc03075.1.g00120.1.sm.mk Zpz_sc03103.1.g00020.1.sm.mk Zpz_sc03105.1.g00040.1.am.mk Zpz_sc03110.1.g00030.1.sm.mkhc Zpz_sc03111.1.g00080.1.sm.mk Zpz_sc03121.1.g00010.1.am.mk Zpz_sc03124.1.g00010.1.sm.mk Zpz_sc03135.1.g00090.1.sm.mkhc Zpz_sc03159.1.g00010.1.sm.mk Zpz_sc03163.1.g00030.1.am.mk Zpz_sc03175.1.g00020.1.sm.mk Zpz_sc03203.1.g00100.1.am.mk
Zpz_sc03203.1.g00110.1.am.mk Zpz_sc03209.1.g00050.1.sm.mkhc Zpz_sc03209.1.g00060.1.sm.mkhc Zpz_sc03223.1.g00040.1.am.mk Zpz_sc03227.1.g00040.1.sm.mk Zpz_sc03229.1.g00020.1.am.mk Zpz_sc03231.1.g00050.1.sm.mk Zpz_sc03234.1.g00010.1.am.mk Zpz_sc03236.1.g00050.1.sm.mk Zpz_sc03263.1.g00070.1.sm.mkhc Zpz_sc03264.1.g00030.1.sm.mk Zpz_sc03272.1.g00030.1.am.mk Zpz_sc03273.1.g00010.1.am.mk Zpz_sc03277.1.g00090.1.am.mk Zpz_sc03283.1.g00040.1.am.mk Zpz_sc03306.1.g00010.1.sm.mkhc Zpz_sc03332.1.g00020.1.sm.mk Zpz_sc03333.1.g00030.1.am.mk Zpz_sc03366.1.g00010.1.am.mk Zpz_sc03376.1.g00060.1.sm.mkhc Zpz_sc03391.1.g00050.1.sm.mk Zpz_sc03391.1.g00060.1.sm.mkhc Zpz_sc03441.1.g00030.1.sm.mk Zpz_sc03451.1.g00050.1.am.mk Zpz_sc03456.1.g00040.1.am.mk
Zpz_sc03463.1.g00030.1.sm.mkhc Zpz_sc03467.1.g00020.1.sm.mkhc Zpz_sc03468.1.g00020.1.am.mk Zpz_sc03468.1.g00040.1.am.mk Zpz_sc03469.1.g00030.1.sm.mkhc Zpz_sc03471.1.g00040.1.am.mk Zpz_sc03501.1.g00020.1.am.mk Zpz_sc03509.1.g00030.1.am.mk Zpz_sc03534.1.g00050.1.sm.mkhc Zpz_sc03581.1.g00010.1.sm.mk Zpz_sc03590.1.g00060.1.sm.mkhc Zpz_sc03594.1.g00020.1.sm.mkhc Zpz_sc03595.1.g00020.1.am.mk Zpz_sc03640.1.g00010.1.am.mk Zpz_sc03655.1.g00010.1.sm.mkhc Zpz_sc03662.1.g00030.1.sm.mkhc Zpz_sc03668.1.g00020.1.am.mk Zpz_sc03716.1.g00040.1.sm.mk Zpz_sc03722.1.g00020.1.am.mk Zpz_sc03723.1.g00040.1.sm.mk Zpz_sc03726.1.g00040.1.am.mk Zpz_sc03740.1.g00020.1.am.mk Zpz_sc03741.1.g00010.1.sm.mk Zpz_sc03761.1.g00020.1.am.mk Zpz_sc03769.1.g00040.1.am.mkhc
Zpz_sc03808.1.g00080.1.am.mk Zpz_sc03813.1.g00010.1.am.mk Zpz_sc03816.1.g00030.1.am.mk Zpz_sc03816.1.g00060.1.am.mk Zpz_sc03817.1.g00020.1.sm.mk Zpz_sc03837.1.g00030.1.sm.mk Zpz_sc03839.1.g00020.1.am.mkhc Zpz_sc03851.1.g00040.1.sm.mk Zpz_sc03852.1.g00070.1.sm.mkhc Zpz_sc03854.1.g00060.1.sm.mkhc Zpz_sc03860.1.g00020.1.am.mkhc Zpz_sc03887.1.g00020.1.am.mk Zpz_sc03891.1.g00030.1.am.mk Zpz_sc03910.1.g00060.1.sm.mkhc Zpz_sc03946.1.g00030.1.am.mk Zpz_sc03946.1.g00040.1.am.mk Zpz_sc03948.1.g00030.1.am.mk Zpz_sc03979.1.g00020.1.am.mk Zpz_sc03984.1.g00010.1.am.mkhc Zpz_sc03999.1.g00040.1.es.mkhc Zpz_sc04000.1.g00040.1.sm.mkhc Zpz_sc04016.1.g00020.1.sm.mk Zpz_sc04017.1.g00020.1.am.mk Zpz_sc04024.1.g00050.1.sm.mk Zpz_sc04040.1.g00030.1.sm.mkhc
Zpz_sc04043.1.g00020.1.sm.mk Zpz_sc04046.1.g00060.1.am.mk Zpz_sc04049.1.g00020.1.am.mk Zpz_sc04059.1.g00100.1.sm.mk Zpz_sc04078.1.g00010.1.am.mkhc Zpz_sc04081.1.g00020.1.sm.mk Zpz_sc04084.1.g00010.1.am.mk Zpz_sc04125.1.g00010.1.am.mk Zpz_sc04127.1.g00040.1.am.mk Zpz_sc04127.1.g00070.1.am.mk Zpz_sc04145.1.g00070.1.sm.mk Zpz_sc04161.1.g00030.1.sm.mk Zpz_sc04172.1.g00020.1.sm.mkhc Zpz_sc04173.1.g00010.1.am.mk Zpz_sc04189.1.g00020.1.sm.mkhc Zpz_sc04224.1.g00030.1.sm.mk Zpz_sc04278.1.g00050.1.sm.mk Zpz_sc04299.1.g00040.1.sm.mkhc Zpz_sc04302.1.g00020.1.sm.mk Zpz_sc04321.1.g00010.1.sm.mkhc Zpz_sc04326.1.g00030.1.es.mkhc Zpz_sc04459.1.g00010.1.am.mk Zpz_sc04526.1.g00030.1.am.mk Zpz_sc04597.1.g00030.1.am.mk Zpz_sc04610.1.g00020.1.am.mk
Zpz_sc04610.1.g00030.1.am.mk Zpz_sc04629.1.g00020.1.am.mk Zpz_sc04630.1.g00010.1.am.mk Zpz_sc04689.1.g00030.1.sm.mk Zpz_sc04702.1.g00010.1.am.mk Zpz_sc04732.1.g00040.1.am.mk Zpz_sc04737.1.g00010.1.sm.mk Zpz_sc04737.1.g00020.1.sm.mkhc Zpz_sc04764.1.g00020.1.sm.mkhc Zpz_sc04813.1.g00020.1.am.mk Zpz_sc04817.1.g00010.1.am.mk Zpz_sc04834.1.g00040.1.sm.mk Zpz_sc04902.1.g00020.1.sm.mkhc Zpz_sc04918.1.g00010.1.am.mk Zpz_sc04946.1.g00020.1.am.mk Zpz_sc04949.1.g00020.1.sm.mk Zpz_sc04986.1.g00030.1.am.mkhc Zpz_sc04992.1.g00010.1.am.mk Zpz_sc05112.1.g00040.1.am.mk Zpz_sc05118.1.g00010.1.am.mk Zpz_sc05210.1.g00040.1.am.mk Zpz_sc05215.1.g00010.1.am.mk Zpz_sc05232.1.g00010.1.am.mk Zpz_sc05234.1.g00030.1.am.mk Zpz_sc05386.1.g00030.1.am.mk
Zpz_sc05410.1.g00010.1.am.mk Zpz_sc05456.1.g00010.1.am.mk Zpz_sc05475.1.g00010.1.sm.mk Zpz_sc05696.1.g00010.1.am.mk Zpz_sc05808.1.g00040.1.am.mk Zpz_sc05895.1.g00020.1.am.mk Zpz_sc05907.1.g00010.1.am.mk Zpz_sc05917.1.g00030.1.am.mkhc Zpz_sc05966.1.g00010.1.es.mkhc Zpz_sc06100.1.g00020.1.sm.mkhc Zpz_sc06118.1.g00010.1.sm.mk Zpz_sc06243.1.g00010.1.am.mk Zpz_sc06253.1.g00010.1.am.mk Zpz_sc06281.1.g00010.1.am.mk Zpz_sc06281.1.g00030.1.am.mk Zpz_sc06457.1.g00010.1.am.mk Zpz_sc06476.1.g00010.1.am.mk Zpz_sc06537.1.g00010.1.am.mk Zpz_sc06631.1.g00010.1.am.mk Zpz_sc06781.1.g00010.1.am.mk Zpz_sc06783.1.g00020.1.sm.mk Zpz_sc07016.1.g00010.1.am.mk Zpz_sc07183.1.g00010.1.sm.mk Zpz_sc07395.1.g00010.1.am.mk Zpz_sc07609.1.g00010.1.am.mk
Zpz_sc07621.1.g00010.1.am.mk Zpz_sc07737.1.g00010.1.am.mkhc Zpz_sc07782.1.g00010.1.am.mk Zpz_sc07854.1.g00010.1.sm.mk Zpz_sc07930.1.g00010.1.am.mk

Regulon: Zpz_sc00034.1.g00100.1.am.mk targets
